# M569_03566 targets (part 2 of 2)

Organism: Genlisea aurea
Source: PlantRegMap
Method: promoter scan with the factor's binding motif, no further support

Genes with the motif in their promoter, continued:
M569_08737, M569_08740, M569_08741, M569_08742, M569_08749, M569_08750, M569_08751, M569_08752, M569_08753, M569_08754, M569_08769, M569_08770, M569_08771, M569_08772, M569_08773, M569_08779, M569_08787, M569_08794, M569_08795, M569_08803, M569_08804, M569_08810, M569_08814, M569_08817, M569_08818,
M569_08823, M569_08826, M569_08830, M569_08832, M569_08836, M569_08842, M569_08845, M569_08850, M569_08853, M569_08857, M569_08864, M569_08867, M569_08870, M569_08873, M569_08875, M569_08876, M569_08885, M569_08887, M569_08890, M569_08891, M569_08894, M569_08895, M569_08897, M569_08900, M569_08902,
M569_08906, M569_08914, M569_08915, M569_08923, M569_08925, M569_08927, M569_08935, M569_08948, M569_08949, M569_08952, M569_08976, M569_08979, M569_08986, M569_08993, M569_08994, M569_08996, M569_09000, M569_09001, M569_09003, M569_09005, M569_09007, M569_09011, M569_09021, M569_09040, M569_09043,
M569_09045, M569_09053, M569_09056, M569_09057, M569_09058, M569_09063, M569_09068, M569_09072, M569_09073, M569_09074, M569_09078, M569_09079, M569_09082, M569_09085, M569_09086, M569_09087, M569_09089, M569_09091, M569_09092, M569_09096, M569_09128, M569_09135, M569_09136, M569_09138, M569_09145,
M569_09146, M569_09151, M569_09152, M569_09156, M569_09160, M569_09161, M569_09170, M569_09200, M569_09203, M569_09204, M569_09206, M569_09207, M569_09211, M569_09212, M569_09214, M569_09215, M569_09218, M569_09219, M569_09223, M569_09224, M569_09226, M569_09228, M569_09233, M569_09234, M569_09236,
M569_09239, M569_09240, M569_09241, M569_09242, M569_09243, M569_09245, M569_09246, M569_09248, M569_09266, M569_09272, M569_09273, M569_09275, M569_09279, M569_09280, M569_09282, M569_09286, M569_09295, M569_09306, M569_09307, M569_09309, M569_09311, M569_09312, M569_09316, M569_09318, M569_09320,
M569_09323, M569_09324, M569_09326, M569_09331, M569_09333, M569_09334, M569_09341, M569_09344, M569_09351, M569_09352, M569_09355, M569_09358, M569_09360, M569_09361, M569_09362, M569_09364, M569_09365, M569_09366, M569_09372, M569_09373, M569_09375, M569_09376, M569_09379, M569_09388, M569_09389,
M569_09391, M569_09392, M569_09394, M569_09395, M569_09403, M569_09411, M569_09418, M569_09419, M569_09423, M569_09425, M569_09426, M569_09430, M569_09438, M569_09439, M569_09440, M569_09441, M569_09445, M569_09449, M569_09459, M569_09460, M569_09469, M569_09477, M569_09490, M569_09496, M569_09512,
M569_09514, M569_09516, M569_09519, M569_09527, M569_09532, M569_09533, M569_09539, M569_09540, M569_09541, M569_09552, M569_09554, M569_09555, M569_09556, M569_09557, M569_09564, M569_09567, M569_09569, M569_09571, M569_09575, M569_09582, M569_09592, M569_09595, M569_09597, M569_09602, M569_09606,
M569_09607, M569_09612, M569_09615, M569_09616, M569_09617, M569_09618, M569_09627, M569_09631, M569_09633, M569_09634, M569_09635, M569_09641, M569_09645, M569_09649, M569_09651, M569_09657, M569_09658, M569_09662, M569_09668, M569_09670, M569_09674, M569_09675, M569_09676, M569_09685, M569_09686,
M569_09687, M569_09693, M569_09695, M569_09700, M569_09702, M569_09713, M569_09715, M569_09721, M569_09725, M569_09738, M569_09740, M569_09741, M569_09742, M569_09743, M569_09744, M569_09747, M569_09753, M569_09761, M569_09767, M569_09768, M569_09770, M569_09771, M569_09773, M569_09785, M569_09789,
M569_09795, M569_09799, M569_09801, M569_09803, M569_09804, M569_09806, M569_09809, M569_09812, M569_09818, M569_09832, M569_09833, M569_09840, M569_09841, M569_09849, M569_09850, M569_09855, M569_09856, M569_09858, M569_09859, M569_09862, M569_09864, M569_09869, M569_09871, M569_09874, M569_09880,
M569_09882, M569_09886, M569_09887, M569_09890, M569_09891, M569_09900, M569_09906, M569_09915, M569_09916, M569_09920, M569_09921, M569_09922, M569_09925, M569_09928, M569_09942, M569_09947, M569_09948, M569_09949, M569_09950, M569_09951, M569_09952, M569_09953, M569_09963, M569_09964, M569_09966,
M569_09968, M569_09973, M569_09975, M569_09978, M569_09980, M569_09981, M569_09983, M569_09984, M569_09985, M569_09989, M569_09990, M569_09993, M569_09998, M569_09999, M569_10001, M569_10007, M569_10008, M569_10013, M569_10014, M569_10016, M569_10020, M569_10021, M569_10023, M569_10032, M569_10034,
M569_10035, M569_10039, M569_10042, M569_10045, M569_10046, M569_10052, M569_10053, M569_10055, M569_10056, M569_10057, M569_10063, M569_10064, M569_10066, M569_10067, M569_10070, M569_10073, M569_10078, M569_10082, M569_10085, M569_10088, M569_10090, M569_10098, M569_10101, M569_10102, M569_10103,
M569_10104, M569_10106, M569_10110, M569_10113, M569_10115, M569_10116, M569_10118, M569_10119, M569_10121, M569_10122, M569_10123, M569_10128, M569_10130, M569_10132, M569_10134, M569_10140, M569_10142, M569_10145, M569_10151, M569_10153, M569_10155, M569_10159, M569_10166, M569_10181, M569_10182,
M569_10186, M569_10187, M569_10191, M569_10193, M569_10195, M569_10203, M569_10210, M569_10212, M569_10213, M569_10214, M569_10216, M569_10219, M569_10228, M569_10231, M569_10233, M569_10235, M569_10240, M569_10247, M569_10253, M569_10255, M569_10261, M569_10266, M569_10268, M569_10271, M569_10272,
M569_10273, M569_10274, M569_10275, M569_10279, M569_10282, M569_10284, M569_10285, M569_10287, M569_10288, M569_10320, M569_10321, M569_10323, M569_10324, M569_10325, M569_10345, M569_10346, M569_10349, M569_10350, M569_10352, M569_10357, M569_10361, M569_10364, M569_10366, M569_10379, M569_10387,
M569_10389, M569_10395, M569_10397, M569_10403, M569_10404, M569_10415, M569_10419, M569_10421, M569_10422, M569_10442, M569_10444, M569_10445, M569_10446, M569_10448, M569_10449, M569_10453, M569_10468, M569_10475, M569_10478, M569_10483, M569_10486, M569_10488, M569_10489, M569_10499, M569_10500,
M569_10504, M569_10511, M569_10516, M569_10517, M569_10521, M569_10538, M569_10539, M569_10546, M569_10547, M569_10549, M569_10551, M569_10552, M569_10553, M569_10557, M569_10561, M569_10564, M569_10568, M569_10571, M569_10574, M569_10584, M569_10585, M569_10586, M569_10587, M569_10591, M569_10592,
M569_10597, M569_10600, M569_10604, M569_10606, M569_10607, M569_10608, M569_10609, M569_10612, M569_10613, M569_10614, M569_10615, M569_10616, M569_10619, M569_10629, M569_10639, M569_10642, M569_10645, M569_10646, M569_10647, M569_10651, M569_10653, M569_10654, M569_10659, M569_10660, M569_10661,
M569_10662, M569_10667, M569_10671, M569_10687, M569_10688, M569_10693, M569_10694, M569_10710, M569_10711, M569_10712, M569_10714, M569_10716, M569_10720, M569_10725, M569_10728, M569_10729, M569_10732, M569_10737, M569_10745, M569_10754, M569_10758, M569_10759, M569_10761, M569_10772, M569_10773,
M569_10774, M569_10775, M569_10779, M569_10791, M569_10792, M569_10798, M569_10804, M569_10805, M569_10817, M569_10823, M569_10829, M569_10844, M569_10845, M569_10849, M569_10850, M569_10854, M569_10857, M569_10860, M569_10863, M569_10864, M569_10865, M569_10869, M569_10878, M569_10884, M569_10887,
M569_10890, M569_10892, M569_10907, M569_10910, M569_10911, M569_10912, M569_10917, M569_10918, M569_10921, M569_10922, M569_10923, M569_10924, M569_10925, M569_10935, M569_10945, M569_10946, M569_10948, M569_10952, M569_10960, M569_10962, M569_10966, M569_10967, M569_10968, M569_10970, M569_10979,
M569_10989, M569_10990, M569_10997, M569_11008, M569_11015, M569_11019, M569_11020, M569_11021, M569_11022, M569_11029, M569_11031, M569_11037, M569_11044, M569_11048, M569_11049, M569_11052, M569_11055, M569_11056, M569_11058, M569_11061, M569_11065, M569_11081, M569_11082, M569_11089, M569_11092,
M569_11094, M569_11098, M569_11104, M569_11109, M569_11110, M569_11111, M569_11116, M569_11118, M569_11122, M569_11130, M569_11134, M569_11135, M569_11136, M569_11137, M569_11139, M569_11144, M569_11149, M569_11153, M569_11155, M569_11158, M569_11160, M569_11167, M569_11173, M569_11176, M569_11177,
M569_11179, M569_11185, M569_11192, M569_11197, M569_11208, M569_11210, M569_11211, M569_11222, M569_11228, M569_11235, M569_11241, M569_11246, M569_11247, M569_11257, M569_11267, M569_11273, M569_11278, M569_11279, M569_11281, M569_11285, M569_11286, M569_11287, M569_11288, M569_11291, M569_11294,
M569_11300, M569_11311, M569_11312, M569_11313, M569_11315, M569_11320, M569_11323, M569_11324, M569_11326, M569_11333, M569_11345, M569_11347, M569_11352, M569_11360, M569_11362, M569_11379, M569_11380, M569_11382, M569_11390, M569_11396, M569_11409, M569_11410, M569_11413, M569_11414, M569_11419,
M569_11421, M569_11423, M569_11424, M569_11434, M569_11435, M569_11440, M569_11444, M569_11445, M569_11450, M569_11459, M569_11460, M569_11461, M569_11468, M569_11478, M569_11479, M569_11480, M569_11482, M569_11487, M569_11492, M569_11494, M569_11500, M569_11502, M569_11507, M569_11508, M569_11509,
M569_11514, M569_11521, M569_11524, M569_11526, M569_11529, M569_11531, M569_11534, M569_11537, M569_11546, M569_11550, M569_11554, M569_11559, M569_11563, M569_11576, M569_11578, M569_11581, M569_11587, M569_11589, M569_11593, M569_11598, M569_11609, M569_11619, M569_11631, M569_11632, M569_11633,
M569_11634, M569_11637, M569_11638, M569_11641, M569_11647, M569_11649, M569_11650, M569_11653, M569_11664, M569_11667, M569_11668, M569_11671, M569_11673, M569_11675, M569_11684, M569_11686, M569_11691, M569_11692, M569_11694, M569_11697, M569_11715, M569_11717, M569_11719, M569_11720, M569_11730,
M569_11736, M569_11738, M569_11752, M569_11753, M569_11756, M569_11757, M569_11759, M569_11760, M569_11763, M569_11764, M569_11765, M569_11767, M569_11769, M569_11776, M569_11777, M569_11779, M569_11781, M569_11783, M569_11787, M569_11798, M569_11800, M569_11803, M569_11809, M569_11810, M569_11813,
M569_11814, M569_11816, M569_11831, M569_11833, M569_11836, M569_11838, M569_11840, M569_11841, M569_11842, M569_11844, M569_11847, M569_11848, M569_11849, M569_11851, M569_11853, M569_11861, M569_11865, M569_11866, M569_11868, M569_11870, M569_11871, M569_11873, M569_11879, M569_11880, M569_11883,
M569_11884, M569_11887, M569_11893, M569_11898, M569_11907, M569_11911, M569_11917, M569_11918, M569_11925, M569_11930, M569_11940, M569_11942, M569_11943, M569_11946, M569_11958, M569_11966, M569_11976, M569_11977, M569_11982, M569_11988, M569_11989, M569_11994, M569_11995, M569_11996, M569_12003,
M569_12005, M569_12011, M569_12013, M569_12014, M569_12017, M569_12018, M569_12032, M569_12042, M569_12044, M569_12053, M569_12062, M569_12065, M569_12067, M569_12069, M569_12088, M569_12091, M569_12092, M569_12093, M569_12094, M569_12101, M569_12102, M569_12106, M569_12108, M569_12109, M569_12111,
M569_12112, M569_12113, M569_12114, M569_12116, M569_12135, M569_12142, M569_12143, M569_12145, M569_12147, M569_12151, M569_12154, M569_12156, M569_12160, M569_12163, M569_12164, M569_12165, M569_12173, M569_12175, M569_12179, M569_12183, M569_12185, M569_12186, M569_12187, M569_12189, M569_12195,
M569_12196, M569_12200, M569_12202, M569_12203, M569_12204, M569_12205, M569_12206, M569_12214, M569_12217, M569_12220, M569_12222, M569_12224, M569_12225, M569_12227, M569_12230, M569_12233, M569_12235, M569_12237, M569_12246, M569_12263, M569_12264, M569_12271, M569_12281, M569_12282, M569_12283,
M569_12284, M569_12285, M569_12287, M569_12291, M569_12292, M569_12295, M569_12298, M569_12299, M569_12301, M569_12302, M569_12306, M569_12307, M569_12309, M569_12320, M569_12323, M569_12325, M569_12328, M569_12329, M569_12331, M569_12343, M569_12350, M569_12366, M569_12367, M569_12370, M569_12371,
M569_12372, M569_12386, M569_12387, M569_12389, M569_12390, M569_12395, M569_12396, M569_12399, M569_12402, M569_12405, M569_12421, M569_12431, M569_12433, M569_12437, M569_12443, M569_12444, M569_12448, M569_12452, M569_12464, M569_12465, M569_12467, M569_12468, M569_12469, M569_12476, M569_12477,
M569_12479, M569_12482, M569_12488, M569_12493, M569_12494, M569_12497, M569_12500, M569_12501, M569_12504, M569_12506, M569_12507, M569_12510, M569_12511, M569_12516, M569_12523, M569_12529, M569_12537, M569_12538, M569_12540, M569_12542, M569_12544, M569_12546, M569_12550, M569_12551, M569_12553,
M569_12565, M569_12575, M569_12578, M569_12579, M569_12580, M569_12592, M569_12601, M569_12602, M569_12609, M569_12610, M569_12615, M569_12617, M569_12618, M569_12625, M569_12628, M569_12629, M569_12630, M569_12640, M569_12641, M569_12642, M569_12655, M569_12660, M569_12663, M569_12673, M569_12674,
M569_12675, M569_12677, M569_12680, M569_12683, M569_12687, M569_12689, M569_12693, M569_12701, M569_12702, M569_12704, M569_12707, M569_12708, M569_12711, M569_12717, M569_12718, M569_12720, M569_12724, M569_12735, M569_12736, M569_12738, M569_12739, M569_12740, M569_12741, M569_12744, M569_12748,
M569_12749, M569_12756, M569_12759, M569_12761, M569_12762, M569_12765, M569_12766, M569_12770, M569_12771, M569_12776, M569_12778, M569_12781, M569_12782, M569_12787, M569_12788, M569_12790, M569_12801, M569_12807, M569_12819, M569_12822, M569_12823, M569_12830, M569_12834, M569_12842, M569_12847,
M569_12849, M569_12850, M569_12851, M569_12856, M569_12858, M569_12859, M569_12861, M569_12876, M569_12878, M569_12880, M569_12882, M569_12887, M569_12888, M569_12892, M569_12893, M569_12894, M569_12897, M569_12898, M569_12901, M569_12915, M569_12930, M569_12931, M569_12934, M569_12935, M569_12936,
M569_12941, M569_12954, M569_12963, M569_12969, M569_12970, M569_12971, M569_12974, M569_12986, M569_12990, M569_12992, M569_12993, M569_13000, M569_13003, M569_13006, M569_13007, M569_13009, M569_13010, M569_13011, M569_13012, M569_13013, M569_13017, M569_13018, M569_13020, M569_13023, M569_13031,
M569_13033, M569_13038, M569_13043, M569_13045, M569_13047, M569_13051, M569_13059, M569_13065, M569_13068, M569_13078, M569_13082, M569_13089, M569_13098, M569_13099, M569_13102, M569_13104, M569_13106, M569_13107, M569_13117, M569_13122, M569_13127, M569_13133, M569_13134, M569_13135, M569_13136,
M569_13139, M569_13141, M569_13142, M569_13146, M569_13150, M569_13151, M569_13159, M569_13160, M569_13164, M569_13177, M569_13181, M569_13185, M569_13189, M569_13198, M569_13205, M569_13207, M569_13211, M569_13218, M569_13220, M569_13229, M569_13236, M569_13250, M569_13254, M569_13259, M569_13260,
M569_13263, M569_13265, M569_13270, M569_13272, M569_13274, M569_13276, M569_13288, M569_13289, M569_13300, M569_13317, M569_13318, M569_13328, M569_13331, M569_13334, M569_13344, M569_13345, M569_13346, M569_13348, M569_13350, M569_13355, M569_13357, M569_13362, M569_13367, M569_13368, M569_13371,
M569_13384, M569_13386, M569_13387, M569_13389, M569_13390, M569_13391, M569_13392, M569_13394, M569_13400, M569_13403, M569_13408, M569_13411, M569_13412, M569_13415, M569_13416, M569_13421, M569_13423, M569_13433, M569_13438, M569_13441, M569_13447, M569_13451, M569_13461, M569_13464, M569_13469,
M569_13470, M569_13473, M569_13475, M569_13479, M569_13480, M569_13483, M569_13489, M569_13493, M569_13495, M569_13499, M569_13506, M569_13514, M569_13515, M569_13523, M569_13525, M569_13534, M569_13535, M569_13538, M569_13541, M569_13542, M569_13548, M569_13557, M569_13563, M569_13572, M569_13575,
M569_13576, M569_13580, M569_13582, M569_13583, M569_13589, M569_13590, M569_13592, M569_13594, M569_13596, M569_13597, M569_13599, M569_13614, M569_13615, M569_13616, M569_13617, M569_13620, M569_13625, M569_13628, M569_13639, M569_13643, M569_13644, M569_13645, M569_13646, M569_13650, M569_13652,
M569_13655, M569_13657, M569_13673, M569_13676, M569_13683, M569_13687, M569_13692, M569_13697, M569_13699, M569_13702, M569_13703, M569_13704, M569_13717, M569_13719, M569_13720, M569_13732, M569_13738, M569_13747, M569_13748, M569_13749, M569_13750, M569_13752, M569_13760, M569_13765, M569_13766,
M569_13775, M569_13777, M569_13789, M569_13791, M569_13793, M569_13794, M569_13800, M569_13801, M569_13812, M569_13813, M569_13818, M569_13827, M569_13828, M569_13836, M569_13840, M569_13842, M569_13843, M569_13846, M569_13852, M569_13853, M569_13856, M569_13857, M569_13858, M569_13859, M569_13867,
M569_13873, M569_13875, M569_13880, M569_13886, M569_13891, M569_13896, M569_13902, M569_13910, M569_13916, M569_13917, M569_13921, M569_13922, M569_13923, M569_13932, M569_13960, M569_13961, M569_13962, M569_13969, M569_13970, M569_13971, M569_13979, M569_13980, M569_13985, M569_13986, M569_13987,
M569_13993, M569_13994, M569_13995, M569_13996, M569_13997, M569_14000, M569_14001, M569_14003, M569_14006, M569_14008, M569_14009, M569_14012, M569_14016, M569_14017, M569_14019, M569_14026, M569_14031, M569_14033, M569_14036, M569_14037, M569_14039, M569_14040, M569_14049, M569_14057, M569_14062,
M569_14065, M569_14066, M569_14073, M569_14076, M569_14080, M569_14083, M569_14087, M569_14089, M569_14090, M569_14095, M569_14099, M569_14108, M569_14113, M569_14115, M569_14125, M569_14133, M569_14134, M569_14139, M569_14151, M569_14154, M569_14162, M569_14163, M569_14164, M569_14170, M569_14172,
M569_14174, M569_14186, M569_14191, M569_14200, M569_14206, M569_14208, M569_14218, M569_14219, M569_14220, M569_14222, M569_14230, M569_14231, M569_14241, M569_14242, M569_14244, M569_14247, M569_14250, M569_14253, M569_14256, M569_14263, M569_14264, M569_14266, M569_14270, M569_14271, M569_14284,
M569_14286, M569_14287, M569_14288, M569_14290, M569_14291, M569_14297, M569_14304, M569_14315, M569_14322, M569_14323, M569_14324, M569_14328, M569_14329, M569_14332, M569_14336, M569_14340, M569_14345, M569_14347, M569_14357, M569_14361, M569_14362, M569_14366, M569_14367, M569_14376, M569_14393,
M569_14396, M569_14397, M569_14401, M569_14403, M569_14409, M569_14410, M569_14411, M569_14413, M569_14416, M569_14418, M569_14420, M569_14422, M569_14427, M569_14430, M569_14431, M569_14432, M569_14435, M569_14442, M569_14451, M569_14452, M569_14455, M569_14456, M569_14459, M569_14461, M569_14463,
M569_14465, M569_14466, M569_14469, M569_14472, M569_14482, M569_14488, M569_14491, M569_14492, M569_14494, M569_14495, M569_14503, M569_14504, M569_14505, M569_14510, M569_14515, M569_14524, M569_14533, M569_14539, M569_14540, M569_14541, M569_14543, M569_14544, M569_14545, M569_14546, M569_14547,
M569_14548, M569_14549, M569_14552, M569_14555, M569_14561, M569_14562, M569_14568, M569_14572, M569_14573, M569_14576, M569_14581, M569_14586, M569_14591, M569_14592, M569_14595, M569_14596, M569_14598, M569_14599, M569_14604, M569_14609, M569_14612, M569_14614, M569_14618, M569_14624, M569_14625,
M569_14631, M569_14637, M569_14638, M569_14639, M569_14642, M569_14646, M569_14648, M569_14649, M569_14651, M569_14654, M569_14661, M569_14664, M569_14671, M569_14673, M569_14674, M569_14690, M569_14706, M569_14711, M569_14712, M569_14713, M569_14715, M569_14716, M569_14717, M569_14721, M569_14722,
M569_14725, M569_14728, M569_14733, M569_14735, M569_14737, M569_14741, M569_14742, M569_14744, M569_14760, M569_14768, M569_14770, M569_14776, M569_14777, M569_14779, M569_14781, M569_14786, M569_14790, M569_14792, M569_14793, M569_14796, M569_14804, M569_14805, M569_14814, M569_14815, M569_14821,
M569_14822, M569_14827, M569_14833, M569_14834, M569_14836, M569_14846, M569_14862, M569_14864, M569_14870, M569_14874, M569_14875, M569_14884, M569_14885, M569_14886, M569_14889, M569_14892, M569_14899, M569_14902, M569_14906, M569_14907, M569_14908, M569_14910, M569_14913, M569_14915, M569_14919,
M569_14924, M569_14925, M569_14926, M569_14927, M569_14928, M569_14936, M569_14943, M569_14951, M569_14952, M569_14953, M569_14961, M569_14962, M569_14964, M569_14978, M569_14986, M569_14988, M569_14989, M569_14991, M569_15001, M569_15005, M569_15010, M569_15017, M569_15020, M569_15021, M569_15026,
M569_15033, M569_15041, M569_15047, M569_15049, M569_15054, M569_15060, M569_15070, M569_15072, M569_15073, M569_15074, M569_15080, M569_15090, M569_15091, M569_15094, M569_15096, M569_15101, M569_15106, M569_15112, M569_15119, M569_15120, M569_15127, M569_15131, M569_15132, M569_15133, M569_15142,
M569_15146, M569_15147, M569_15149, M569_15155, M569_15158, M569_15159, M569_15168, M569_15170, M569_15174, M569_15175, M569_15189, M569_15194, M569_15196, M569_15201, M569_15202, M569_15210, M569_15211, M569_15213, M569_15215, M569_15217, M569_15220, M569_15233, M569_15235, M569_15242, M569_15244,
M569_15248, M569_15254, M569_15263, M569_15267, M569_15270, M569_15273, M569_15275, M569_15277, M569_15279, M569_15281, M569_15285, M569_15287, M569_15292, M569_15294, M569_15302, M569_15304, M569_15311, M569_15315, M569_15324, M569_15325, M569_15326, M569_15335, M569_15336, M569_15342, M569_15359,
M569_15373, M569_15398, M569_15400, M569_15401, M569_15402, M569_15403, M569_15410, M569_15414, M569_15417, M569_15422, M569_15425, M569_15429, M569_15430, M569_15432, M569_15435, M569_15442, M569_15443, M569_15446, M569_15449, M569_15457, M569_15458, M569_15461, M569_15471, M569_15478, M569_15485,
M569_15488, M569_15493, M569_15503, M569_15508, M569_15509, M569_15512, M569_15521, M569_15523, M569_15526, M569_15529, M569_15538, M569_15547, M569_15550, M569_15551, M569_15562, M569_15576, M569_15582, M569_15583, M569_15585, M569_15588, M569_15599, M569_15601, M569_15607, M569_15612, M569_15615,
M569_15616, M569_15619, M569_15621, M569_15623, M569_15624, M569_15631, M569_15645, M569_15648, M569_15649, M569_15650, M569_15655, M569_15657, M569_15662, M569_15666, M569_15669, M569_15671, M569_15675, M569_15680, M569_15686, M569_15693, M569_15695, M569_15697, M569_15698, M569_15703, M569_15706,
M569_15708, M569_15712, M569_15713, M569_15714, M569_15720, M569_15724, M569_15725, M569_15730, M569_15731, M569_15732, M569_15734, M569_15735, M569_15737, M569_15738, M569_15739, M569_15741, M569_15745, M569_15753, M569_15758, M569_15766, M569_15772, M569_15777, M569_15779, M569_15783, M569_15789,
M569_15790, M569_15792, M569_15794, M569_15796, M569_15797, M569_15798, M569_15801, M569_15810, M569_15811, M569_15821, M569_15826, M569_15828, M569_15829, M569_15833, M569_15842, M569_15845, M569_15846, M569_15850, M569_15852, M569_15857, M569_15860, M569_15863, M569_15864, M569_15866, M569_15874,
M569_15876, M569_15878, M569_15890, M569_15893, M569_15895, M569_15900, M569_15901, M569_15904, M569_15916, M569_15927, M569_15928, M569_15929, M569_15931, M569_15932, M569_15937, M569_15950, M569_15951, M569_15952, M569_15955, M569_15965, M569_15967, M569_15968, M569_15970, M569_15971, M569_15972,
M569_15982, M569_15991, M569_15997, M569_16011, M569_16017, M569_16023, M569_16024, M569_16031, M569_16033, M569_16034, M569_16044, M569_16046, M569_16049, M569_16050, M569_16060, M569_16065, M569_16080, M569_16086, M569_16089, M569_16090, M569_16091, M569_16096, M569_16098, M569_16102, M569_16108,
M569_16112, M569_16114, M569_16115, M569_16116, M569_16123, M569_16124, M569_16128, M569_16130, M569_16133, M569_16134, M569_16137, M569_16140, M569_16141, M569_16151, M569_16152, M569_16161, M569_16162, M569_16167, M569_16174, M569_16179, M569_16193, M569_16200, M569_16202, M569_16204, M569_16205,
M569_16206, M569_16207, M569_16224, M569_16236, M569_16246, M569_16250, M569_16257, M569_16261, M569_16272, M569_16278, M569_16282, M569_16285, M569_16291, M569_16294, M569_16296, M569_16310, M569_16322, M569_16327, M569_16328, M569_16329, M569_16330, M569_16332, M569_16333, M569_16337, M569_16339,
M569_16342, M569_16347, M569_16348, M569_16365, M569_16373, M569_16376, M569_16384, M569_16392, M569_16394, M569_16398, M569_16401, M569_16402, M569_16406, M569_16411, M569_16425, M569_16426, M569_16430, M569_16433, M569_16438, M569_16439, M569_16440, M569_16456, M569_16461, M569_16472, M569_16474,
M569_16490, M569_16503, M569_16504, M569_16510, M569_16511, M569_16512, M569_16518, M569_16519, M569_16521, M569_16522, M569_16523, M569_16532, M569_16533, M569_16534, M569_16537, M569_16538, M569_16540, M569_16541, M569_16549, M569_16551, M569_16555, M569_16556, M569_16557, M569_16558, M569_16559,
M569_16563, M569_16564, M569_16566, M569_16568, M569_16570, M569_16575, M569_16577, M569_16578, M569_16579, M569_16581, M569_16586, M569_16588, M569_16593, M569_16594, M569_16598, M569_16600, M569_16603, M569_16614, M569_16615, M569_16619, M569_16629, M569_16631, M569_16633, M569_16634, M569_16643,
M569_16644, M569_16652, M569_16665, M569_16678, M569_16683, M569_16685, M569_16693, M569_16698, M569_16702, M569_16705, M569_16709, M569_16710, M569_16713, M569_16740, M569_16746, M569_16751, M569_16752, M569_16754, M569_16755, M569_16757, M569_16758, M569_16774, M569_16776, M569_16783, M569_16784,
M569_16788, M569_16792, M569_16793, M569_16799, M569_16805, M569_16823, M569_16826, M569_16827, M569_16832, M569_16838, M569_16846, M569_16848, M569_16849, M569_16851, M569_16852, M569_16863, M569_16864, M569_16866, M569_16868, M569_16869, M569_16871, M569_16880, M569_16881, M569_16882, M569_16883,
M569_16886, M569_16887, M569_16891, M569_16905, M569_16906, M569_16914, M569_16919, M569_16924, M569_16930, M569_16938, M569_16941, M569_16946, M569_16947, M569_16959, M569_16961, M569_16971, M569_16981, M569_16985, M569_16986, M569_16987, M569_16988, M569_16989, M569_16990, M569_17003, M569_17004,
M569_17005, M569_17007, M569_17008, M569_17009, M569_17015, M569_17017, M569_17018, M569_17026, M569_17048, M569_17053, M569_17055, M569_17060, M569_17072, M569_17078, M569_17079, M569_17081, M569_17082, M569_17090, M569_17095, M569_17099, M569_17103, M569_17107, M569_17108, M569_17110, M569_17118,
M569_17128, M569_17129, M569_17131, M569_17136, M569_17138, M569_17143, M569_17147, M569_17148, M569_17153, M569_17167, M569_17169, M569_17171, M569_17172, M569_17175, M569_17176, M569_17184, M569_17185, M569_17186, M569_17199, M569_17210, M569_17219, M569_17223, M569_17227, M569_17240, M569_17244,
M569_17250, M569_17255, M569_17273, M569_17279, M569_17295, M569_17296, M569_17300, M569_17301, M569_17305, M569_17307, M569_17311, M569_17313, M569_17314, M569_17315, M569_17319, M569_17320, M569_17346, M569_17348, M569_17350, M569_17362, M569_17366, M569_17368, M569_17372, M569_17378, M569_17382,
M569_17383, M569_17384, M569_17385, M569_17386, M569_17397, M569_17399, M569_17410, M569_17415, M569_17424, M569_17425, M569_17434, M569_17440, M569_17442, M569_17447, M569_17455, M569_17462, M569_17463, M569_17474, M569_17479, M569_17484, M569_17485, M569_17488, M569_17489, M569_17491, M569_17505,
M569_17508, M569_17510, M569_17513, M569_17521, M569_17522, M569_17527, M569_17529, M569_17533, M569_17536, M569_17537, M569_17542, M569_17550, M569_17555, M569_17561, M569_17568, M569_17580, M569_17582, M569_17592, M569_17596, M569_17598, M569_17606, M569_17608, M569_17610, M569_17616, M569_17617,
M569_17618, M569_17619, M569_17628, M569_17635, M569_17643, M569_17655, M569_17660, M569_17662, M569_17666, M569_17670, M569_17679, M569_17684, M569_17687, M569_17700, M569_17701, M569_17712, M569_17720, M569_17746
